Gluconeogenesis in Oleiphilus messinensis

Class: Carbohydrate biosynthesis. Proteins placed by automatic annotation (unreviewed entries).

Member: pyruvate, water dikinase (EC 2.7.9.2). Genes: OLMES_2201 (A0A1Y0I6Z7)
  pyruvate + ATP + H2O = phosphoenolpyruvate + AMP + phosphate + 2 H(+) [RHEA:11364]
Member: glucose-6-phosphate isomerase (EC 5.3.1.9). Genes: pgi (OLMES_4605, A0A1Y0IDS6)
  alpha-D-glucose 6-phosphate = beta-D-fructose 6-phosphate [RHEA:11816]
Member: triose-phosphate isomerase (EC 5.3.1.1). Genes: tpiA (OLMES_1495, A0A1Y0I581)
  D-glyceraldehyde 3-phosphate = dihydroxyacetone phosphate [RHEA:18585]
Member: phosphoenolpyruvate carboxykinase (ATP) (EC 4.1.1.49). Genes: pckA (OLMES_0333, A0A1Y0I2K3)
  oxaloacetate + ATP = phosphoenolpyruvate + ADP + CO2 [RHEA:18617]
